Organism: Solanum tuberosum
Source: MapMan bin assignment (Mercator4 v7, UniTato)

Genes assigned to this bin (4):
Soltu.DM.01G025470, Soltu.DM.02G009490, Soltu.DM.05G010090, Soltu.DM.05G010100

MapMan bin: RNA processing > spliceosome-mediated pre-mRNA splicing > spliceosome assembly > Cajal body formation > scaffold factor *(COILIN)
Identifier: 15.1.3.1.1
Parent bin: RNA processing > spliceosome-mediated pre-mRNA splicing > spliceosome assembly > Cajal body formation
